Protoheme biosynthesis in Actinomycetospora cinnamomea

Class: Porphyrin-containing compound metabolism. Proteins placed by automatic annotation (unreviewed entries).

Member: coproporphyrinogen III oxidase (coproporphyrin-forming) (EC 1.3.3.15). Genes: C8D89_101106 (A0A2U1FQ58)
  coproporphyrinogen III + 3 O2 = coproporphyrin III + 3 H2O2 [RHEA:43436]
Member: coproporphyrin ferrochelatase (EC 4.99.1.9). Genes: cpfC (C8D89_10335, A0A2U1FHQ7)
  Fe-coproporphyrin III + 2 H(+) = coproporphyrin III + Fe(2+) [RHEA:49572]
